Organism: Aegilops tauschii
Source: MapMan bin assignment (PLAZA 5.0)

Genes assigned to this bin (1):
- AET3Gv20815100

MapMan bin: RNA processing > mRNA silencing > miRNA pathway > miRNA uridylation and cytidylation > uridylyltransferase (HESO1)
Identifier: 16.9.2.9.1
Parent bin: RNA processing > mRNA silencing > miRNA pathway > miRNA uridylation and cytidylation
